NAD(+) biosynthesis in Marnyiella aurantia

Class: Cofactor biosynthesis. Proteins placed by automatic annotation (unreviewed entries).

Sub-pathway: iminoaspartate from L-aspartate (oxidase route)
Step 1 of 1: L-aspartate oxidase (EC 1.4.3.16). Genes: nadB (H2507_06815, A0A7D7LLN1)
  L-aspartate + O2 = iminosuccinate + H2O2 [RHEA:25876]

Sub-pathway: nicotinate D-ribonucleotide from nicotinate
Step 1 of 1: nicotinate phosphoribosyltransferase (EC 6.3.4.21). Genes: pncB (H2507_06505, A0A7D7LQP8)
  5-phospho-alpha-D-ribose 1-diphosphate + nicotinate + ATP + H2O = nicotinate beta-D-ribonucleotide + ADP + phosphate + diphosphate [RHEA:36163]

Sub-pathway: quinolinate from iminoaspartate
Step 1 of 1: quinolinate synthase (EC 2.5.1.72). Genes: nadA (H2507_10305, A0A7D7RLR8)
  iminosuccinate + dihydroxyacetone phosphate = quinolinate + phosphate + 2 H2O + H(+) [RHEA:25888]

Sub-pathway: nicotinate D-ribonucleotide from quinolinate
Step 1 of 1: nicotinate-nucleotide diphosphorylase (carboxylating) (EC 2.4.2.19). Genes: nadC (H2507_06820, A0A7D7QE67)
  nicotinate beta-D-ribonucleotide + CO2 + diphosphate = quinolinate + 5-phospho-alpha-D-ribose 1-diphosphate + 2 H(+) [RHEA:12733]

Sub-pathway: deamido-NAD(+) from nicotinate D-ribonucleotide
Step 1 of 1: nicotinate-nucleotide adenylyltransferase (EC 2.7.7.18). Genes: nadD (H2507_06260, A0A7D7QXF3)
  nicotinate beta-D-ribonucleotide + ATP + H(+) = deamido-NAD(+) + diphosphate [RHEA:22860]

Sub-pathway: NAD(+) from deamido-NAD(+) (ammonia route)
Step 1 of 1: NAD(+) synthase (EC 6.3.1.5). Genes: nadE (H2507_02990, A0A7D7QSK1)
  deamido-NAD(+) + NH4(+) + ATP = AMP + diphosphate + NAD(+) + H(+) [RHEA:21188]
